Organism: Rattus norvegicus

Inferred computationally, by protein orthology, from the curated human pathway; names of forms and residue numbers follow that pathway's proteins.

Steps:

Step 1: IGFBP3 binds TMEM219
Equation: IGFBP3 [extracellular region] + TMEM219 [plasma membrane] → IGFBP3:TMEM219 [plasma membrane]
Where:
  IGFBP3:TMEM219 = complex of IGFBP3, TMEM219
References, PMID: 20353938

Members (2): Igfbp3, Tmem219

Name of the pathway: TP53 Regulates Transcription of Death Receptors and Ligands
Reactome R-RNO-6803211

Part of: TP53 Regulates Transcription of Cell Death Genes

References, PMID: 15289308, 23365256, 16230375, 10777207, 11382926, 7566179, 19615968, 14623878, 9326928, 20353938